# Phytohormone action > auxin > transport > polar auxin transport > regulatory protein (BIG)

Organism: Asparagus officinalis
Source: MapMan bin assignment (PLAZA 5.0)

Genes assigned to this bin (1):
- evm.TU.AsparagusV1_Unassigned.851.V1.1

Identifier: 11.2.4.1.3
Parent bin: Phytohormone action > auxin > transport > polar auxin transport
